One subsystem of 285080.3 (emmamglass/ProbioticsAndWomensHealth), a genome-scale metabolic model of Cellulomonas septica: 73 reactions and 74 genes.
The model file names no subsystems; reactions are grouped by the subsystem or pathway that their identifiers have in BiGG, VMH, KEGG or MetaCyc, so a group may be only a fragment of its pathway.
Identifiers like jeu:BJP62_17605 are KEGG genes, often of other species, which seem to stand in for this genome's matching genes.

- Hydracrylic acid + NADP ⇌ 3-Oxopropanoate + NADPH + H+ in the cytosol. 3-Hydroxypropionate:Nadp+ Oxidoreductase (EC 1.1.1.-, 1.1.1.298), encoded by jeu:BJP62_17605 or gba:J421_2815 or celh:GXP71_11060.
- H2O + CMP → Phosphate + Cytidine in the cytosol. Cytidine-5'-Monophosphate Phosphohydrolase (EC 3.1.3.5, 3.1.3.91), encoded by hyz:AXW84_09090 or celh:GXP71_19985 or cga:Celgi_1959 or celh:GXP71_05055 or aym:YM304_03090 or aja:AJAP_41355 or rga:RGR602_CH03452.
- Cytidine + dCTP ⇌ CMP + H+ + dCDP in the cytosol. dCTP:cytidine 5'-phosphotransferase (EC 2.7.1.48), encoded by aau:AAur_3502 or bcir:C2I06_24170 or cfi:Celf_1110.
- CDP + trdrd ⇌ dCDP + H2O + trdox in the cytosol. 2'-Deoxycytidine diphosphate:oxidized-thioredoxin 2'-oxidoreductase (EC 1.17.4.1), encoded by mkr:MKOR_38700 or cfi:Celf_3501 or celh:GXP71_14745 or jpo:G7058_09485.
- H2O + dCDP → dCMP + Phosphate + 2 H+ in the cytosol. dCDP nucleotidohydrolase (EC 3.6.1.12, 3.6.1.6), encoded by celh:GXP71_19995.
- H2O + dCMP → Deoxycytidine + Phosphate in the cytosol. 5'-Nucleotidase (Dcmp) (EC 3.1.3.-, 3.1.3.5), encoded by hyz:AXW84_09090 or celh:GXP71_19985 or cga:Celgi_1959 or celh:GXP71_05055 or aym:YM304_03090 or aja:AJAP_41355 or rga:RGR602_CH03452.
- H2O + H+ + Deoxycytidine ⇌ NH3 + Deoxyuridine in the cytosol. Deoxycytidine aminohydrolase (EC 3.5.4.14, 3.5.4.5), encoded by cfi:Celf_2861 or dau:Daud_2046.
- ATP + Deoxyuridine ⇌ ADP + H+ + dUMP in the cytosol. ATP:deoxyuridine 5'-phosphotransferase (EC 2.7.1.21), encoded by celh:GXP71_07610.
- dUMP + 5-10-Methylenetetrahydrofolate + FADH2 ⇌ dTMP + FAD + Tetrahydrofolate in the cytosol. 5,10-Methylenetetrahydrofolate,Nadph:Dump C-Methyltransferase (EC 2.1.1.148), encoded by celh:GXP71_17115.
- H2O + dTMP → Thymidine + Phosphate in the cytosol. 5'-nucleotidase (dTMP) (EC 3.1.3.35, 3.1.3.5), encoded by hyz:AXW84_09090 or celh:GXP71_19985 or cga:Celgi_1959 or celh:GXP71_05055 or aym:YM304_03090 or aja:AJAP_41355 or rga:RGR602_CH03452.
- Thymidine + ATP ⇌ dTMP + ADP + H+ in the cytosol. ATP:thymidine 5'-phosphotransferase (EC 2.7.1.21), encoded by celh:GXP71_07610.
- ATP + H+ + dTMP ⇌ ADP + dTDP in the cytosol. Thymidylate Kinase (EC 2.7.4.12, 2.7.4.13, 2.7.4.9), encoded by fal:FRAAL6580 or mil:ML5_0428 or celh:GXP71_18840 or apre:CNX65_01510 or ahg:AHOG_01405 or svi:Svir_35790.
- TTP + Cytidine ⇌ dTDP + CMP + H+ in the cytosol. dTTP:cytidine 5'-phosphotransferase (EC 2.7.1.48), encoded by aau:AAur_3502 or bcir:C2I06_24170 or cfi:Celf_1110.
- Uridine + TTP ⇌ H+ + UMP + dTDP in the cytosol. dTTP:uridine 5'-phosphotransferase (EC 2.7.1.48), encoded by aau:AAur_3502 or bcir:C2I06_24170 or cfi:Celf_1110.
- ITP + Uridine ⇌ IDP + H+ + UMP in the cytosol. ITP:uridine 5'-phosphotransferase (EC 2.7.1.48), encoded by aau:AAur_3502 or bcir:C2I06_24170 or cfi:Celf_1110.
- ITP + Cytidine ⇌ CMP + H+ + IDP in the cytosol. ITP:cytidine 5'-phosphotransferase (EC 2.7.1.48), encoded by aau:AAur_3502 or bcir:C2I06_24170 or cfi:Celf_1110.
- Uridine + dUTP ⇌ H+ + UMP + dUDP in the cytosol. dUTP:uridine 5'-phosphotransferase (EC 2.7.1.48), encoded by aau:AAur_3502 or bcir:C2I06_24170 or cfi:Celf_1110.
- dGTP + Uridine ⇌ H+ + UMP + dGDP in the cytosol. dGTP:uridine 5'-phosphotransferase (EC 2.7.1.48), encoded by aau:AAur_3502 or bcir:C2I06_24170 or cfi:Celf_1110.
- GTP + Uridine ⇌ GDP + H+ + UMP in the cytosol. GTP:uridine 5'-phosphotransferase (EC 2.7.1.48), encoded by aau:AAur_3502 or bcir:C2I06_24170 or cfi:Celf_1110.
- UTP + Uridine ⇌ UDP + H+ + UMP in the cytosol. UTP:uridine 5'-phosphotransferase (EC 2.7.1.48), encoded by aau:AAur_3502 or bcir:C2I06_24170 or cfi:Celf_1110.
- Uridine + dCTP ⇌ H+ + UMP + dCDP in the cytosol. dCTP:uridine 5'-phosphotransferase (EC 2.7.1.48), encoded by aau:AAur_3502 or bcir:C2I06_24170 or cfi:Celf_1110.
- ATP + Uridine ⇌ ADP + H+ + UMP in the cytosol. ATP:uridine 5'-phosphotransferase (EC 2.7.1.48), encoded by aau:AAur_3502 or bcir:C2I06_24170 or cfi:Celf_1110.
- dATP + Uridine ⇌ H+ + UMP + dADP in the cytosol. dATP:uridine 5'-phosphotransferase (EC 2.7.1.48), encoded by aau:AAur_3502 or bcir:C2I06_24170 or cfi:Celf_1110.
- H2O + UMP → Phosphate + Uridine in the cytosol. Rxnqt-4150 (EC 3.1.3.5), encoded by hyz:AXW84_09090 or celh:GXP71_19985 or cga:Celgi_1959 or celh:GXP71_05055 or aym:YM304_03090 or aja:AJAP_41355 or rga:RGR602_CH03452.
- H2O + H+ + Cytidine ⇌ NH3 + Uridine in the cytosol. Cytidine Deaminase (EC 3.5.4.5), encoded by cfi:Celf_2861 or dau:Daud_2046.
- ATP + H+ + UMP ⇌ ADP + UDP in the cytosol. Ump Kinase (EC 2.7.4.14, 2.7.4.22, 2.7.4.4), encoded by celh:GXP71_04360 or celh:GXP71_06300.
- dATP + Cytidine ⇌ CMP + H+ + dADP in the cytosol. dATP:cytidine 5'-phosphotransferase (EC 2.7.1.48), encoded by aau:AAur_3502 or bcir:C2I06_24170 or cfi:Celf_1110.
- ATP + dCDP ⇌ ADP + dCTP in the cytosol. Dcdp Phosphotransferase (EC 2.7.4.6), encoded by celh:GXP71_04240.
- dCTP + H2O + H+ ⇌ dUTP + NH3 in the cytosol. Dctp Deaminase (EC 3.5.4.13), encoded by celh:GXP71_17905.
- dUTP + Cytidine ⇌ CMP + H+ + dUDP in the cytosol. dUTP:cytidine 5'-phosphotransferase (EC 2.7.1.48), encoded by aau:AAur_3502 or bcir:C2I06_24170 or cfi:Celf_1110.
- UDP + trdrd ⇌ dUDP + trdox + H2O in the cytosol. 2'-Deoxyuridine 5'-diphosphate:oxidized-thioredoxin (EC 1.17.4.1), encoded by mkr:MKOR_38700 or cfi:Celf_3501 or celh:GXP71_14745 or jpo:G7058_09485.
- ATP + H+ + dUMP ⇌ ADP + dUDP in the cytosol. ATP:dUMP phosphotransferase (EC 2.7.4.4, 2.7.4.9), encoded by fal:FRAAL6580 or mil:ML5_0428 or celh:GXP71_18840 or apre:CNX65_01510 or ahg:AHOG_01405 or svi:Svir_35790.
- ATP + dUDP ⇌ ADP + dUTP in the cytosol. Dudp Phosphotransferase (EC 2.7.4.6), encoded by celh:GXP71_04240.
- H2O + dUTP → PPi + 2 H+ + dUMP in the cytosol. Dutp Pyrophosphatase (EC 3.6.1.19, 3.6.1.23), encoded by gct:GC56T3_0826 or celh:GXP71_07585 or celh:GXP71_00875 or celh:GXP71_03610.
- H2O + dUMP → Deoxyuridine + Phosphate in the cytosol. 5'-Nucleotidase (Dump) (EC 3.1.3.5), encoded by hyz:AXW84_09090 or celh:GXP71_19985 or cga:Celgi_1959 or celh:GXP71_05055 or aym:YM304_03090 or aja:AJAP_41355 or rga:RGR602_CH03452.
- Phosphate + Deoxyuridine ⇌ Uracil + deoxyribose-1-phosphate in the cytosol. deoxyuridine:orthophosphate 2-deoxy-D-ribosyltransferase (EC 2.4.2.1, 2.4.2.23, 2.4.2.3), encoded by celh:GXP71_01565 or celh:GXP71_01520.
- Uracil + FMNH2 + O2 → (2Z)-3-(carbamoylamino)prop-2-eneperoxoic acid + FMN in the cytosol. Uracil,Fmnh2:Oxygen Oxidoreductase (Uracil Hydroxylating, Ring-Opening) (EC 1.14.99.46), encoded by pla:Plav_0991 or haa:A5892_14200 or paut:Pdca_66760.
- H2O + (2Z)-3-(carbamoylamino)prop-2-eneperoxoic acid ⇌ (2Z)-3-aminoprop-2-eneperoxoic acid + H+ + Carbamate in the cytosol. (Z)-3-ureidoacrylate-peracid amidohydrolase (EC 3.5.1.-, 3.5.1.110), encoded by azc:AZC_3900 or emx:FKV68_13425.
- Uracil + PRPP → PPi + H+ + UMP in the cytosol. UMP diphosphorylase (EC 2.4.2.9), encoded by celh:GXP71_06805 or celh:GXP71_14670.
- Phosphate + Thymidine ⇌ Thymine + deoxyribose-1-phosphate in the cytosol. Thymidine:Phosphate Deoxy-Alpha-D-Ribosyltransferase (EC 2.4.2.2, 2.4.2.4), encoded by celh:GXP71_01520.
- 5-Methylcytosine + H2O + H+ ⇌ Thymine + NH3 in the cytosol. 5-Methylcytosine aminohydrolase (EC 3.5.4.1), encoded by celh:GXP71_18145 or sfa:Sfla_2548.
- NADPH + H+ + trdox ⇌ NADP + trdrd in the cytosol. Thioredoxin Reductase (Nadph) (EC 1.6.4.5, 1.8.1.9), encoded by mjl:Mjls_5689 or celh:GXP71_14455 or nad:NCTC11293_04798 or git:C6V83_10585 or psim:KR76_26690 or camu:CA2015_1653 or celh:GXP71_16575 or sls:SLINC_3662.
- dCTP + H2O → PPi + 2 H+ + dCMP in the cytosol. dCTP nucleotidohydrolase (EC 3.6.1.12, 3.6.1.65, 3.6.1.9), encoded by celh:GXP71_19995.
- ATP + H+ + dCMP ⇌ ADP + dCDP in the cytosol. Cytidylate Kinase (EC 2.7.4.14, 2.7.4.25), encoded by celh:GXP71_06300.
- dGTP + Cytidine ⇌ CMP + H+ + dGDP in the cytosol. dGTP:cytidine 5'-phosphotransferase (EC 2.7.1.48), encoded by aau:AAur_3502 or bcir:C2I06_24170 or cfi:Celf_1110.
- ATP + dTDP ⇌ ADP + TTP in the cytosol. Dtdp Phosphotransferase (EC 2.7.4.6), encoded by celh:GXP71_04240.
- UTP + Cytidine ⇌ UDP + CMP + H+ in the cytosol. UTP:cytidine 5'-phosphotransferase (EC 2.7.1.48), encoded by aau:AAur_3502 or bcir:C2I06_24170 or cfi:Celf_1110.
- ATP + Cytidine ⇌ ADP + CMP + H+ in the cytosol. ATP:cytidine 5'-phosphotransferase (EC 2.7.1.-, 2.7.1.213, 2.7.1.48), encoded by aau:AAur_3502 or bcir:C2I06_24170 or cfi:Celf_1110.
- GTP + Cytidine ⇌ GDP + CMP + H+ in the cytosol. GTP:cytidine 5'-phosphotransferase (EC 2.7.1.-, 2.7.1.48), encoded by aau:AAur_3502 or bcir:C2I06_24170 or cfi:Celf_1110.
- 2',3'-Cyclic UMP + H2O ⇌ 3'-UMP + H+ in the cytosol. 2',3'-Cyclic UMP 3'-nucleotidohydrolase (EC 3.1.4.16), encoded by celh:GXP71_07215.
- H2O + 3'-UMP → Phosphate + Uridine in the cytosol. 3'-nucleotidase (3'-UMP) (EC 3.1.3.6), encoded by celh:GXP71_07215.
- 2',3'-Cyclic CMP + H2O ⇌ 3'-CMP + H+ in the cytosol. 2',3'-Cyclic CMP 3'-nucleotidohydrolase (EC 3.1.4.16), encoded by celh:GXP71_07215.
- H2O + 3'-CMP → Phosphate + Cytidine in the cytosol. 3'-nucleotidase (3'-cMP) (EC 3.1.3.6), encoded by celh:GXP71_07215.
- ATP + UDP ⇌ ADP + UTP in the cytosol. ATP:UDP phosphotransferase (EC 2.7.4.6), encoded by celh:GXP71_04240.
- H2O + CTP + H+ ⇌ UTP + NH3 in the cytosol. CTP aminohydrolase (EC 3.5.4.13), encoded by celh:GXP71_17905.
- H2O + ATP + L-Glutamine + UTP → ADP + Phosphate + L-Glutamate + CTP + 2 H+ in the cytosol. CTP synthase (EC 6.3.4.2), encoded by celh:GXP71_05215.
- ATP + CDP ⇌ ADP + CTP in the cytosol. ATP:CDP phosphotransferase (EC 2.7.4.6), encoded by celh:GXP71_04240.
- ATP + NH3 + UTP → ADP + Phosphate + CTP + 2 H+ in the cytosol. Utp:Ammonia Ligase (Adp-Forming) (EC 6.3.4.2), encoded by celh:GXP71_05215.
- 2'-Deoxy-5-hydroxymethylcytidine-5'-diphosphate + ATP ⇌ 2'-Deoxy-5-hydroxymethylcytidine-5'-triphosphate + ADP in the cytosol. Atp:2'-Deoxy-5-Hydroxymethylcytidine-5'-Diphosphate Phosphotransferase (EC 2.7.4.6), encoded by celh:GXP71_04240.
- UppppU + H2O → UTP + H+ + UMP in the cytosol. P1,P4-Bis(5'-Uridyl)-Tetraphosphate Uridylohydrolase (EC 3.6.1.17), encoded by mox:DAMO_2802.
- H2O + 2 ATP + L-Glutamine + H2CO3 → Carbamoylphosphate + 2 ADP + Phosphate + L-Glutamate + 2 H+ in the cytosol. CARBPSYN-RXN (EC 6.3.5.5), encoded by celh:GXP71_12380 or celh:GXP71_06780 or celh:GXP71_06785 or haxi:HAALTHF_04080n or taa:NMY3_02481.
- L-Aspartate + Carbamoylphosphate → Phosphate + H+ + N-Carbamoyl-L-aspartate in the cytosol. ASPCARBTRANS-RXN (EC 2.1.3.2), encoded by celh:GXP71_06800.
- N-Carbamoyl-L-aspartate + H+ ⇌ H2O + S-Dihydroorotate in the cytosol. Dihydroorotase (EC 3.5.2.3), encoded by dpc:A6048_08665 or celh:GXP71_06795 or shv:AAT16_05495.
- S-Dihydroorotate + Chinone ⇌ Orotate + Quinol in the cytosol. (S)-dihydroorotate:quinone oxidoreductase (EC 1.3.5.2), encoded by celh:GXP71_07895.
- Orotidylic acid + PPi + H+ ⇌ PRPP + Orotate in the cytosol. OPRT (EC 2.4.2.10), encoded by celh:GXP71_13525.
- (2Z)-3-(carbamoylamino)prop-2-enoate + H2O → (2Z)-3-aminoprop-2-enoate + H+ + Carbamate in the cytosol. Ureidoacrylate Amidohydrolase (EC 3.5.1.110), encoded by azc:AZC_3900 or emx:FKV68_13425.
- Hydrouracil + H2O ⇌ 3-Ureidopropanoate + H+ in the cytosol. Dihydropyrimidinase (EC 3.5.2.2), encoded by celh:GXP71_04100.
- H2O + 2 H+ + 3-Ureidopropanoate → CO2 + NH3 + beta-Alanine in the cytosol. Beta-ureidopropionase (EC 3.5.1.6), encoded by celh:GXP71_16835 or celh:GXP71_04095 or hea:HL652_03270.
- Dihydrothymine + H2O ⇌ 3-Ureidoisobutyrate + H+ in the cytosol. 5,6-Dihydrothymine amidohydrolase (EC 3.5.2.2), encoded by celh:GXP71_04100.
- H2O + 2 H+ + 3-Ureidoisobutyrate → L-3-Amino-isobutyrate + CO2 + NH3 in the cytosol. 3-Ureidoisobutyrate amidohydrolase (EC 3.5.1.6), encoded by celh:GXP71_16835 or celh:GXP71_04095 or hea:HL652_03270.
- ATP + CMP + H+ ⇌ ADP + CDP in the cytosol. Cytidylate Kinase (EC 2.7.4.14, 2.7.4.25), encoded by celh:GXP71_06300.
- H2O + CMP ⇌ Cytosine + alpha-D-Ribose 5-phosphate in the cytosol. Cytidine-5'-Monophosphate Phosphoribohydrolase (EC 3.2.2.10), encoded by cov:EKO29_08565.
- Cytosine + H2O + H+ → NH3 + Uracil in the cytosol. Cytosine aminohydrolase (EC 3.5.4.1), encoded by celh:GXP71_18145 or sfa:Sfla_2548.

Genes: celh:GXP71_07895, mkr:MKOR_38700, cfi:Celf_3501, celh:GXP71_14745, jpo:G7058_09485, jeu:BJP62_17605, gba:J421_2815, celh:GXP71_11060, mjl:Mjls_5689, celh:GXP71_14455, nad:NCTC11293_04798, git:C6V83_10585, psim:KR76_26690, camu:CA2015_1653, celh:GXP71_16575, sls:SLINC_3662, celh:GXP71_17905, celh:GXP71_19995, celh:GXP71_17115, pla:Plav_0991, haa:A5892_14200, paut:Pdca_66760, aau:AAur_3502, bcir:C2I06_24170, cfi:Celf_1110, hyz:AXW84_09090, celh:GXP71_19985, cga:Celgi_1959, celh:GXP71_05055, aym:YM304_03090, aja:AJAP_41355, rga:RGR602_CH03452, dpc:A6048_08665, celh:GXP71_06795, shv:AAT16_05495, gct:GC56T3_0826, celh:GXP71_07585, celh:GXP71_00875, celh:GXP71_03610, celh:GXP71_07215, celh:GXP71_05215, fal:FRAAL6580, mil:ML5_0428, celh:GXP71_18840, apre:CNX65_01510, ahg:AHOG_01405, svi:Svir_35790, celh:GXP71_04240, celh:GXP71_07610, mox:DAMO_2802, celh:GXP71_01565, celh:GXP71_01520, celh:GXP71_12380, celh:GXP71_06780, celh:GXP71_06785, haxi:HAALTHF_04080n, taa:NMY3_02481, celh:GXP71_06805, celh:GXP71_14670, azc:AZC_3900, emx:FKV68_13425, celh:GXP71_04100, celh:GXP71_06800, celh:GXP71_16835, celh:GXP71_04095, hea:HL652_03270, cfi:Celf_2861, dau:Daud_2046, celh:GXP71_13525, celh:GXP71_18145, sfa:Sfla_2548, celh:GXP71_04360, celh:GXP71_06300, cov:EKO29_08565

Subsystem: Pyrimidine metabolism